retinitis pigmentosa 67
Mus musculus, Rat Genome Database disease ontology annotations

A retinitis pigmentosa that has material basis in mutation in the NEK2 gene on chromosome 1q32.

Identifier: DOID:0110359
Synonyms: NEK2-RELATED CONDITION; RP67
Parent terms: is a retinitis pigmentosa
Evidence codes: ISO sequence orthology

Genes annotated directly (1):
- Nek2 (NIMA (never in mitosis gene a)-related expressed kinase 2): ISO from OMIM; ISO from ClinVar PMID:16199547
